Tetrahydrofolate interconversion in Thalassococcus profundi

Class: One-carbon metabolism. Proteins placed by automatic annotation (unreviewed entries).

Member: glycine hydroxymethyltransferase (EC 2.1.2.1); D-alanine 2-hydroxymethyltransferase (EC 2.1.2.7). Genes: glyA (DU478_13960, A0A369TM72)
  (6R)-5,10-methylene-5,6,7,8-tetrahydrofolate + glycine + H2O = (6S)-5,6,7,8-tetrahydrofolate + L-serine [RHEA:15481]
  (6R)-5,10-methylene-5,6,7,8-tetrahydrofolate + D-alanine + H2O = 2-methylserine + (6S)-5,6,7,8-tetrahydrofolate [RHEA:10064]
Member: methylenetetrahydrofolate reductase (NADH) (EC 1.5.1.54); methylenetetrahydrofolate reductase [NAD(P)H] (EC 1.5.1.20). Genes: metF (DU478_06280, A0A369TPW5)
  (6S)-5-methyl-5,6,7,8-tetrahydrofolate + NAD(+) = (6R)-5,10-methylene-5,6,7,8-tetrahydrofolate + NADH + H(+) [RHEA:19821]
Member: methenyltetrahydrofolate cyclohydrolase (EC 3.5.4.9); methylenetetrahydrofolate dehydrogenase (NADP(+)) (EC 1.5.1.5). Genes: folD (DU478_18810, A0A369TP96)
  (6R)-5,10-methenyltetrahydrofolate + H2O = (6R)-10-formyltetrahydrofolate + H(+) [RHEA:23700]
  (6R)-5,10-methylene-5,6,7,8-tetrahydrofolate + NADP(+) = (6R)-5,10-methenyltetrahydrofolate + NADPH [RHEA:22812]
Other members. Genes: DU478_22020 (A0A369TFG2), DU478_21130 (A0A369TG33), DU478_22325 (A0A369TGS9), DU478_18815 (A0A369TKY7)
